Organism: Clostridium cadaveris. Proteins placed by automatic annotation (unreviewed entries).

Sub-pathway: UDP-alpha-D-glucuronate from UDP-alpha-D-glucose
Step 1 of 1: UDP-glucose 6-dehydrogenase (EC 1.1.1.22). Genes: SAMN04487885_11933 (A0A1I2N5S2)
  UDP-alpha-D-glucose + 2 NAD(+) + H2O = UDP-alpha-D-glucuronate + 2 NADH + 3 H(+) [RHEA:23596]

Pathway: UDP-alpha-D-glucuronate biosynthesis (nucleotide-sugar biosynthesis) in Clostridium cadaveris.
